Efferocytosis - Pygoscelis adeliae (Adelie penguin)
KEGG pathway padl04148
Organism: Pygoscelis adeliae (Adelie penguin) (Eukaryotes > Animals > Birds > other Neoaves)
The steps and any description are KEGG's general ones. This genome's genes are matched to them by orthology.
Only part of this genome's gene assignments is listed here.
Class: Cellular Processes > Transport and catabolism

[Interactions and regulation (reference wiring, genes placed by orthology)]
  Key: -> activation, -| inhibition, => induced expression, =| repressed expression, --- binding, -+- dissociation, ..> indirect effect, -/- lost interaction, ... state change.
  CASP3 -> XKR9 group (XKR9, XKR6, XKR4, 103912158 [XKR4_6_7])
  CASP3 -| ATP8A2 group (ATP8A2, ATP8A1, ATP11B, ATP11C, ATP11A)
  XKR9 group --- BSG
  XKR9 group ... Phosphatidylserine
  Phosphatidylserine --- MFGE8; GAS6; PROS1; ADGRB1; 103924932 [TIMD4]; STAB1/STAB2
  MFGE8 --- ITGAV
  ITGAV --- ITGB3/ITGB5
  ITGB3/ITGB5 --- PTK2
  GAS6 --- MERTK; TYRO3
  MERTK -> MAPK1 (indirect effect)
  MAPK1 => PTGS2; ATP2A2/103912910 [ATP2A] (indirect effect)
  PTGS2 -> Prostaglandin E2 (indirect effect)
  Prostaglandin E2 -> PTGER4/103916009 [PTGER2]
  PTGER4/103916009 [PTGER2] -> CREB1 (indirect effect)
  ATP2A2/103912910 [ATP2A] -| CAMK2G/CAMK2A/CAMK2D (indirect effect)
  CAMK2G/CAMK2A/CAMK2D phosphorylates MAPK12 group (MAPK12, MAPK11, MAPK13, MAPK14)
  MAPK12 group phosphorylates MAPKAPK2
  MAPKAPK2 ... ALOX5 (phosphorylation)
  TYRO3 --- 103923971 [ELMO1]/103923990 [ELMO1]
  103923971 [ELMO1]/103923990 [ELMO1] --- DOCK1
  DOCK1 -> RAC1
  RAC1 -> ABCA1
  PROS1 --- MERTK; TYRO3
  ADGRB1 --- 103923971 [ELMO1]/103923990 [ELMO1]
  103924932 [TIMD4] -> RAC1
  STAB1/STAB2 --- GULP1
  GULP1 -> RAC1
  ATP8A2 group --- CDC50A/103921724 [TMEM30]
  ATP8A2 group ... Phosphatidylserine
  ATP --- P2RY2/P2RY6/P2RY12
  UTP --- P2RY2/P2RY6/P2RY12
  Sphingosine 1-phosphate --- S1PR1
  S1PR1 -> NFATC2/NFATC1/NFATC3
  NFATC2/NFATC1/NFATC3 => HIF1A/ARNT
  CX3CL1 --- CX3CR1
  CX3CR1 => MERTK (indirect effect)
  THBS1 --- CD36
  CD36 -> MAP2K1/MAP2K2 (indirect effect)
  MAP2K1/MAP2K2 phosphorylates MAPK1
  ANO6 group (ANO6, ANO3, ANO4, ANO5, ANO7, ANO9) ... Phosphatidylserine
  CALR3 --- LRP1; C1QA/C1QB/C1QC
  C1QA/C1QB/C1QC --- LRP1
  LRP1 --- GULP1
  CD47 --- 103919515 [SIRPA_B1_G]
  103919515 [SIRPA_B1_G] -> PTPN6; PTPN11/103917957 [PTPN11]; PECAM1
  PECAM1 -> PTPN6
  PECAM1 --- PECAM1
  ADAM17 group (ADAM17, ADAM10, ADAM9, 103918645 [ADAM9]) -| MERTK
  MEGF10/MEGF11 --- C1QA/C1QB/C1QC; GULP1
  JAK2 phosphorylates MAPK1
  MAPK1 -> CEBPB
  CEBPB => PPARG
  PPARG --- RXRA
  PPARG => MERTK; GAS6; MFGE8; CD36
  CRKL/CRK -> DOCK1 (binding/association)
  RAB5A/RAB5C --- TGFBRAP1 group (TGFBRAP1, VPS8, VPS11, VPS18, VPS33A)
  S-Adenosyl-L-methionine -> DNMT3B
  DNMT3B -| DUSP16 group (DUSP16, DUSP7, DUSP5, DUSP8, DUSP4) (indirect effect)
  DUSP16 group -| MAPK1
  NAD+ -> SIRT1
  SIRT1 -> PBX1
  PBX1 => IL10
  SLC66A1/SLC66A1L ... L-Arginine
  VPS11 group (VPS11, VPS18, VPS33A, VPS39, VPS41) --- RAB7A/RAB7B
  LIPA/103913683 [LIPA]/103913952 [LIPA] -> NR1H3; PPARD/PPARG
  NR1H3 => ABCA1
  PLA2G15 -> PPARD/PPARG

[Genes]
  103913749: cytochrome b-c1 complex subunit Rieske, mitochondrial [K00411; EC 7.1.1.8]
  ALOX5 (103914082): arachidonate 5-lipoxygenase [K00461; EC 1.13.11.34]
  103913683: lysosomal acid lipase/cholesteryl ester hydrolase-like [K01052; EC 3.1.1.13]
  LIPA (103913933): lysosomal acid lipase/cholesteryl ester hydrolase [K01052; EC 3.1.1.13]
  103913952: lysosomal acid lipase/cholesteryl ester hydrolase-like [K01052; EC 3.1.1.13]
  103916608: caspase-1-like [K01370; EC 3.4.22.36]
  ARG2 (103914365): arginase-2, mitochondrial [K01476; EC 3.5.3.1]
  ODC1 (103924038): ornithine decarboxylase [K01581; EC 4.1.1.17]
  CASP3 (103922530): caspase-3 [K02187; EC 3.4.22.56]
  PANX1 (103926061): pannexin-1 [K03443]
  PROS1 (103916874): protein S [K03908]
  C1QA (103925401): complement C1q subcomponent subunit A [K03986]
  C1QB (103925403): complement C1q subcomponent subunit B [K03987]
  C1QC (103925402): complement C1q subcomponent subunit C [K03988]
  CX3CR1 (103914395): CX3C chemokine receptor 1 [K04192]
  103916009: prostaglandin E2 receptor EP2 subtype-like [K04259]
  PTGER4 (103921457): prostaglandin E2 receptor EP4 subtype [K04261]
  P2RY2 (103915176): P2Y purinoceptor 2 [K04269]
  P2RY6 (103915178): P2Y purinoceptor 6 [K04272]
  S1PR1 (103925091): sphingosine 1-phosphate receptor 1 [K04288]
  P2RY12 (103925270): P2Y purinoceptor 12 [K04298]
  MAP2K1 (103914812): dual specificity mitogen-activated protein kinase kinase 1 [K04368; EC 2.7.12.2]
  MAP2K2 (103916484): dual specificity mitogen-activated protein kinase kinase 2 [K04369; EC 2.7.12.2]
  MAPK1 (103922585): LOW QUALITY PROTEIN: mitogen-activated protein kinase 1 [K04371; EC 2.7.11.24]
  RAC1 (103913498): ras-related C3 botulinum toxin substrate 1 [K04392]
  CASP7 (103918570): caspase-7 [K04397; EC 3.4.22.60]
  103926227: caspase-3-like [K04397; EC 3.4.22.60]
  CRKL (103922609): crk-like protein [K04438]
  CRK (103924846): adapter molecule crk [K04438]
  MAPK12 (103923636): mitogen-activated protein kinase 12 [K04441; EC 2.7.11.24]
  MAPK11 (103923637): mitogen-activated protein kinase 11 [K04441; EC 2.7.11.24]
  MAPK13 (103925940): mitogen-activated protein kinase 13 [K04441; EC 2.7.11.24]
  MAPK14 (103925963): mitogen-activated protein kinase 14 [K04441; EC 2.7.11.24]
  MAPKAPK2 (103919783): MAP kinase-activated protein kinase 2 isoform X1 [K04443; EC 2.7.11.1]
  NFATC1 (103917349): nuclear factor of activated T-cells, cytoplasmic 1 isoform X1 [K04446]
  JAK2 (103924940): tyrosine-protein kinase JAK2 [K04447; EC 2.7.10.2]
  DUSP16 (103914382): dual specificity protein phosphatase 16 [K04459; EC 3.1.3.16, 3.1.3.48]
  DUSP7 (103915089): dual specificity protein phosphatase 7 [K04459; EC 3.1.3.16, 3.1.3.48]
  DUSP5 (103918676): dual specificity protein phosphatase 5 [K04459; EC 3.1.3.16, 3.1.3.48]
  DUSP8 (103920751): dual specificity protein phosphatase 8 [K04459; EC 3.1.3.16, 3.1.3.48]
  DUSP4 (103921806): dual specificity protein phosphatase 4 [K04459; EC 3.1.3.16, 3.1.3.48]
  PPARD (103919832): peroxisome proliferator-activated receptor delta isoform X1 [K04504]
  CAMK2G (103915611): calcium/calmodulin-dependent protein kinase type II subunit gamma [K04515; EC 2.7.11.17]
  CAMK2A (103915821): calcium/calmodulin-dependent protein kinase type II subunit alpha [K04515; EC 2.7.11.17]
  CAMK2D (103926125): calcium/calmodulin-dependent protein kinase type II subunit delta [K04515; EC 2.7.11.17]
  LRP1 (103925444): LOW QUALITY PROTEIN: prolow-density lipoprotein receptor-related protein 1 [K04550]
  ADGRB1 (103924550): brain-specific angiogenesis inhibitor 1 [K04596]
  SPHK1 (103921013): sphingosine kinase 1 [K04718; EC 2.7.1.91]
  TYRO3 (103912813): LOW QUALITY PROTEIN: tyrosine-protein kinase receptor TYRO3 [K05116; EC 2.7.10.1]
  MERTK (103913181): LOW QUALITY PROTEIN: tyrosine-protein kinase Mer [K05117; EC 2.7.10.1]
  IL10 (103919782): interleukin-10 [K05443]
  GAS6 (103918887): growth arrest-specific 6 [K05464]
  CX3CL1 (103913297): fractalkine [K05508]
  ABCA1 (103925589): ATP-binding cassette sub-family A member 1 [K05641]
  PTPN6 (103920898): tyrosine-protein phosphatase non-receptor type 6 isoform X1 [K05697; EC 3.1.3.48]
  PTK2 (103920642): focal adhesion kinase 1 isoform X1 [K05725; EC 2.7.10.2]
  103912910: sarcoplasmic/endoplasmic reticulum calcium ATPase 3 [K05853; EC 7.2.2.10]
  ATP2A2 (103914555): sarcoplasmic/endoplasmic reticulum calcium ATPase 2 [K05853; EC 7.2.2.10]
  CREB1 (103923613): cyclic AMP-responsive element-binding protein 1 [K05870]
  ADAM17 (103924054): disintegrin and metalloproteinase domain-containing protein 17 [K06059; EC 3.4.24.86]
  PLA2G15 (103914241): group XV phospholipase A2 [K06129; EC 3.1.1.5]
  CD36 (103920597): platelet glycoprotein 4 [K06259]
  CD47 (103914687): leukocyte surface antigen CD47 isoform X1 [K06266]
  PECAM1 (103916655): platelet endothelial cell adhesion molecule isoform X1 [K06471]
  ITGAV (103921674): LOW QUALITY PROTEIN: integrin alpha-V [K06487]
  ITGB3 (103926075): integrin beta-3 isoform X1 [K06493]
  BSG (103923484): basigin [K06535]
  103919515: tyrosine-protein phosphatase non-receptor type substrate 1-like [K06551]
  ITGB5 (103919602): integrin beta-5 [K06588]
  ADAM10 (103914880): disintegrin and metalloproteinase domain-containing protein 10 [K06704; EC 3.4.24.81]
  ADAM9 (103912359): disintegrin and metalloproteinase domain-containing protein 9 [K06834; EC 3.4.24.-]
  103918645: disintegrin and metalloproteinase domain-containing protein 9-like [K06834; EC 3.4.24.-]
  103917957: tyrosine-protein phosphatase non-receptor type 11-like [K07293; EC 3.1.3.48]
  PTPN11 (103925702): tyrosine-protein phosphatase non-receptor type 11 [K07293; EC 3.1.3.48]
  SLC2A1 (103926383): solute carrier family 2, facilitated glucose transporter member 1 [K07299]
  RAB14 (103915244): ras-related protein Rab-14 [K07881]
  RAB5A (103921524): ras-related protein Rab-5A [K07887]
  RAB5C (103919498): ras-related protein Rab-5C [K07889]
  RAB7A (103914394): ras-related protein Rab-7a [K07897; EC 3.6.5.2]
  RAB7B (103919790): ras-related protein Rab-7b [K07898]
  RAB17 (103921658): ras-related protein Rab-17 [K07909]
  CALR3 (103912196): calreticulin [K08057]
  SLC16A1 (103923553): LOW QUALITY PROTEIN: monocarboxylate transporter 1 [K08179]
  HIF1A (103924259): hypoxia-inducible factor 1-alpha [K08268]
  GPR132 (103920516): probable G-protein coupled receptor 132 [K08426]
  RXRA (103915261): retinoic acid receptor RXR-alpha [K08524]
  PPARG (103915212): peroxisome proliferator-activated receptor gamma [K08530]
  NR1H3 (103921703): oxysterols receptor LXR-alpha [K08536]
  CPT1A (103919774): carnitine O-palmitoyltransferase 1, liver isoform isoform X1 [K08765; EC 2.3.1.21]
  ARNT (103919478): aryl hydrocarbon receptor nuclear translocator isoform X1 [K09097]
  PBX1 (103914110): pre-B-cell leukemia transcription factor 1 [K09355]
  CEBPB (103919353): CCAAT/enhancer-binding protein beta [K10048]
  CH25H (103913652): cholesterol 25-hydroxylase [K10223; EC 1.14.99.38]
  SIRT1 (103918614): NAD-dependent protein deacetylase sirtuin-1 [K11411; EC 2.3.1.286]
  PTGS2 (103922182): prostaglandin G/H synthase 2 [K11987; EC 1.14.99.1]
  103923971: engulfment and cell motility protein 1-like [K12366]
  103923990: engulfment and cell motility protein 1 [K12366]
  SGK1 (103912698): LOW QUALITY PROTEIN: serine/threonine-protein kinase Sgk1 [K13302; EC 2.7.11.1]
  DOCK1 (103918635): dedicator of cytokinesis protein 1 [K13708]
  ATP8A2 (103920102): phospholipid-transporting ATPase IB [K14802; EC 7.6.2.1]
  ATP8A1 (103923997): phospholipid-transporting ATPase IA isoform X1 [K14802; EC 7.6.2.1]
  PLA2G6 (103924163): 85/88 kDa calcium-independent phospholipase A2 isoform X1 [K16343; EC 3.1.1.4]
  THBS1 (103914353): thrombospondin-1 [K16857]
  MFGE8 (103926374): lactadherin [K17253]
  NFATC2 (103919272): nuclear factor of activated T-cells, cytoplasmic 2 [K17332]
  NFATC3 (103914238): nuclear factor of activated T-cells, cytoplasmic 3 [K17333]
  DNMT3B (103912473): DNA (cytosine-5)-methyltransferase 3B [K17398; EC 2.1.1.37]
  STAB2 (103924527): stabilin-2 [K19013]
  STAB1 (103915090): stabilin-1 [K19020]
  ANO5 (103925813): anoctamin-5 [K19480]
  ANO3 (103925756): anoctamin-3 [K19498]
  ANO4 (103914655): anoctamin-4 [K19499]
  ANO6 (103920058): anoctamin-6 [K19500]
  ANO7 (103916236): anoctamin-7 [K19501]
  ANO9 (103925328): anoctamin-9 [K19503]
  TGFBRAP1 (103918836): transforming growth factor-beta receptor-associated protein 1 [K20177]
  VPS8 (103916935): vacuolar protein sorting-associated protein 8 homolog [K20178]
  VPS11 (103916411): vacuolar protein sorting-associated protein 11 homolog [K20179]
  VPS18 (103912861): vacuolar protein sorting-associated protein 18 homolog [K20181]
  VPS33A (103914570): vacuolar protein sorting-associated protein 33A [K20182]
  VPS39 (103912843): vam6/Vps39-like protein [K20183]
  VPS41 (103914738): vacuolar protein sorting-associated protein 41 homolog [K20184]
  GULP1 (103926162): PTB domain-containing engulfment adapter protein 1 isoform X1 [K23285]
  SLC66A1 (103918010): lysosomal amino acid transporter 1 homolog [K23678]
  SLC66A1L (103925248): putative uncharacterized protein C3orf55 homolog [K23678]
  MEGF10 (103913130): multiple epidermal growth factor-like domains protein 10 isoform X1 [K24068]
  MEGF11 (103914753): multiple epidermal growth factor-like domains protein 11 [K24068]
  103912158: XK-related protein 4/6/7 [K26811]
  XKR6 (103913235): XK-related protein 4/6/7 [K26811]
  XKR4 (103923660): XK-related protein 4/6/7 [K26811]
  XKR9 (103926196): XK-related protein 9 [K26814]
  ATP11B (103914976): probable phospholipid-transporting ATPase IF [K26934; EC 7.6.2.1]
  ATP11C (103917342): phospholipid-transporting ATPase IG [K26934; EC 7.6.2.1]
  ATP11A (103918894): probable phospholipid-transporting ATPase IH [K26934; EC 7.6.2.1]
  103921724: cell cycle control protein 50 [K26935]
  CDC50A (103924670): cell cycle control protein 50 [K26935]
  103924932: T-cell immunoglobulin and mucin domain-containing protein 4 [K26936]
